Organism: Marchantia polymorpha
Source: MapMan bin assignment (MapMan store resource 538)

Genes assigned to this bin (3):
- mapoly0036s0084
- mapoly0042s0047
- mapoly0209s0008

MapMan bin: Chromatin organisation > nucleosome remodeling > other chromatin remodeling activities > SSO1653-like group > chromatin remodeling factor (ERCC6)
Identifier: 12.4.8.2.3
Parent bin: Chromatin organisation > nucleosome remodeling > other chromatin remodeling activities > SSO1653-like group
